Organism: Homo sapiens
Evidence: text mining, prediction, high-throughput screens or automatic expansion of pathway diagrams; not curated as such by hand

Text-mined or predicted regulation:
- E2F4 (Transcription factor E2F4) regulates transcription of [this gene product] [HTRIdb, PAZAR, DoRothEA confidence D; PMID 17531812]
- Transcription factors without a cited paper, each regulates transcription of [this gene product]: CEBPA [HOCOMOCO, PAZAR, DoRothEA confidence C]; CTCF, EGR1, ESR1, ETS1, FOS, FOXA1, HNF4A, MITF, STAT1, TFAP2C [PAZAR, DoRothEA confidence D]; CUX1, E2F6, FOXP2, MBD1, MNT, SETDB1, USF2, ZHX2, ZNF263, ZNF592 [ReMap, DoRothEA confidence D]; MYC, ZEB1 [ENCODE-proximal]

Target: B3GNTL1
Identifier: Q67FW5
Protein name: Queuosine-tRNA galactosyltransferase